One subsystem of AGORA2 Lactobacillus crispatus FB077 07, a genome-scale metabolic model of Lactobacillus crispatus FB077 07, version 2.01: 91 reactions and 3 genes.
Reactions are grouped by the subsystem they have in other AGORA2 strains.

- 2-methylpropionyl-ACP,isobutyryl-ACP + H+ + Malonyl-[acyl-carrier protein] => 4-methyl-3-oxo-pentanoyl-ACP + acyl carrier protein + CO2 in the cytoplasm. 2-methylpropionyl-ACPmalonyl-[acyl-carrier-protein] C-acyltransferase (decarboxylating) (EC 2.3.1.41), encoded by unknown gene and HMPREF9249_RS11300. MetaNetX MNXR47568.
- 4-methyl-3-oxo-pentanoyl-ACP + H+ + NADPH <=> 4-methyl-3-hydroxy-pentanoyl-ACP + NADP+ in the cytoplasm. 4-methyl-3-oxo-pentanoyl-ACPNADP+ oxidoreductase (EC 1.1.1.100), encoded by HMPREF9249_RS11295. MetaNetX MNXR27684.
- 3-methylbutanoyl-ACP,isovaleryl-ACP + H+ + Malonyl-[acyl-carrier protein] => 5-methyl-3-oxo-hexanoyl-ACP + acyl carrier protein + CO2 in the cytoplasm. 3-methylbutanoyl-ACPmalonyl-[acyl-carrier-protein] C-acyltransferase (decarboxylating) (EC 2.3.1.41), encoded by HMPREF9249_RS11300 and unknown gene. MetaNetX MNXR47561.
- 5-methyl-3-oxo-hexanoyl-ACP + H+ + NADPH <=> 5-methyl-3-hydroxy-hexanoyl-ACP + NADP+ in the cytoplasm. 5-methyl-3-oxo-hexanoyl-ACPNADP+ oxidoreductase (EC 1.1.1.100), encoded by HMPREF9249_RS11295. MetaNetX MNXR27659.
- 5-methyl-3-hydroxy-hexanoyl-ACP => 5-methyl-trans-hex-2-enoyl-ACP + H2O in the cytoplasm. 5-methyl-3-hydroxy-hexanoyl-ACP hydro-lyase (EC 4.2.1.59), no gene assigned. MetaNetX MNXR27660.
- 5-methyl-trans-hex-2-enoyl-ACP + H+ + NADH => 5-methyl-hexanoyl-ACP + NAD+ in the cytoplasm. 5-methyl-trans-hex-2-enoyl-ACPNAD+ oxidoreductase (A-specific) (EC 1.3.1.9), encoded by HMPREF9249_RS11330. MetaNetX MNXR27713.
- 5-methyl-hexanoyl-ACP + H+ + Malonyl-[acyl-carrier protein] => 7-methyl-3-oxo-octanoyl-ACP + acyl carrier protein + CO2 in the cytoplasm. 5-methyl-hexanoyl-ACPmalonyl-[acyl-carrier-protein] C-acyltransferase (decarboxylating) (EC 2.3.1.41), encoded by HMPREF9249_RS11300 and unknown gene. MetaNetX MNXR47562.
- 7-methyl-3-oxo-octanoyl-ACP + H+ + NADPH <=> 7-methyl-3-hydroxy-octanoyl-ACP + NADP+ in the cytoplasm. 7-methyl-3-oxo-octanoyl-ACPNADP+ oxidoreductase (EC 1.1.1.100), encoded by HMPREF9249_RS11295. MetaNetX MNXR27663.
- 7-methyl-3-hydroxy-octanoyl-ACP => 7-methyl-trans-oct-2-enoyl-ACP + H2O in the cytoplasm. 7-methyl-3-hydroxy-octanoyl-ACP hydro-lyase (EC 4.2.1.59), no gene assigned. MetaNetX MNXR27664.
- 7-methyl-trans-oct-2-enoyl-ACP + H+ + NADH => 7-methyl-octanoyl-ACP + NAD+ in the cytoplasm. 7-methyl-trans-oct-2-enoyl-ACPNAD+ oxidoreductase (A-specific) (EC 1.3.1.9), encoded by HMPREF9249_RS11330. MetaNetX MNXR27714.
- 7-methyl-octanoyl-ACP + H+ + Malonyl-[acyl-carrier protein] => 9-methyl-3-oxo-decanoyl-ACP + acyl carrier protein + CO2 in the cytoplasm. 7-methyl-octanoyl-ACPmalonyl-[acyl-carrier-protein] C-acyltransferase (decarboxylating) (EC 2.3.1.41), encoded by HMPREF9249_RS11300 and unknown gene. MetaNetX MNXR47563.
- 9-methyl-3-oxo-decanoyl-ACP + H+ + NADPH <=> 9-methyl-3-hydroxy-decanoyl-ACP + NADP+ in the cytoplasm. 9-methyl-3-oxo-decanoyl-ACPNADP+ oxidoreductase (EC 1.1.1.100), encoded by HMPREF9249_RS11295. MetaNetX MNXR27667.
- 9-methyl-3-hydroxy-decanoyl-ACP => 9-methyl-trans-dec-2-enoyl-ACP + H2O in the cytoplasm. 9-methyl-3-hydroxy-decanoyl-ACP hydro-lyase (EC 4.2.1.59), no gene assigned. MetaNetX MNXR27668.
- 9-methyl-trans-dec-2-enoyl-ACP + H+ + NADH => 9-methyl-decanoyl-ACP + NAD+ in the cytoplasm. 9-methyl-trans-dec-2-enoyl-ACPNAD+ oxidoreductase (A-specific) (EC 1.3.1.9), encoded by HMPREF9249_RS11330. MetaNetX MNXR27715.
- 9-methyl-decanoyl-ACP + H+ + Malonyl-[acyl-carrier protein] => 11-methyl-3-oxo-dodecanoyl-ACP + acyl carrier protein + CO2 in the cytoplasm. 9-methyl-decanoyl-ACPmalonyl-[acyl-carrier-protein] C-acyltransferase (decarboxylating) (EC 2.3.1.41), encoded by HMPREF9249_RS11300 and unknown gene. MetaNetX MNXR47564.
- 11-methyl-3-oxo-dodecanoyl-ACP + H+ + NADPH <=> 11-methyl-3-hydroxy-dodecanoyl-ACP + NADP+ in the cytoplasm. 11-methyl-3-oxo-dodecanoyl-ACPNADP+ oxidoreductase (EC 1.1.1.100), encoded by HMPREF9249_RS11295. MetaNetX MNXR27671.
- 11-methyl-3-hydroxy-dodecanoyl-ACP => 11-methyl-trans-dodec-2-enoyl-ACP + H2O in the cytoplasm. 11-methyl-3-hydroxy-dodecanoyl-ACP hydro-lyase (EC 4.2.1.59), no gene assigned. MetaNetX MNXR27672.
- 11-methyl-trans-dodec-2-enoyl-ACP + H+ + NADH => 11-methyl-dodecanoyl-ACP + NAD+ in the cytoplasm. 11-methyl-trans-dodec-2-enoyl-ACPNAD+ oxidoreductase (A-specific) (EC 1.3.1.9), encoded by HMPREF9249_RS11330. MetaNetX MNXR27716.
- 11-methyl-dodecanoyl-ACP + H+ + Malonyl-[acyl-carrier protein] => 13-methyl-3-oxo-tetra-decanoyl-ACP + acyl carrier protein + CO2 in the cytoplasm. 11-methyl-dodecanoyl-ACPmalonyl-[acyl-carrier-protein] C-acyltransferase (decarboxylating) (EC 2.3.1.41), encoded by HMPREF9249_RS11300 and unknown gene. MetaNetX MNXR47565.
- 13-methyl-3-oxo-tetra-decanoyl-ACP + H+ + NADPH <=> 13-methyl-3-hydroxy-tetra-decanoyl-ACP + NADP+ in the cytoplasm. 13-methyl-3-oxo-tetra-decanoyl-ACPNADP+ oxidoreductase (EC 1.1.1.100), encoded by HMPREF9249_RS11295. MetaNetX MNXR27675.
- 13-methyl-3-hydroxy-tetra-decanoyl-ACP => 13-methyl-trans-tetra-dec-2-enoyl-ACP + H2O in the cytoplasm. 13-methyl-3-hydroxy-tetra-decanoyl-ACP hydro-lyase (EC 4.2.1.59), no gene assigned. MetaNetX MNXR27676.
- 13-methyl-trans-tetra-dec-2-enoyl-ACP + H+ + NADH => 13-methyl-tetra-decanoyl-ACP + NAD+ in the cytoplasm. 13-methyl-trans-tetra-dec-2-enoyl-ACPNAD+ oxidoreductase (A-specific) (EC 1.3.1.9), encoded by HMPREF9249_RS11330. MetaNetX MNXR27717.
- 13-methyl-tetra-decanoyl-ACP + H+ + Malonyl-[acyl-carrier protein] => 15-methyl-3-oxo-hexa-decanoyl-ACP + acyl carrier protein + CO2 in the cytoplasm. 13-methyl-tetra-decanoyl-ACPmalonyl-[acyl-carrier-protein] C-acyltransferase (decarboxylating) (EC 2.3.1.41), encoded by HMPREF9249_RS11300 and unknown gene. MetaNetX MNXR47566.
- 15-methyl-3-oxo-hexa-decanoyl-ACP + H+ + NADPH <=> 15-methyl-3-hydroxy-hexa-decanoyl-ACP + NADP+ in the cytoplasm. 15-methyl-3-oxo-hexa-decanoyl-ACPNADP+ oxidoreductase (EC 1.1.1.100), encoded by HMPREF9249_RS11295. MetaNetX MNXR27679.
- 15-methyl-3-hydroxy-hexa-decanoyl-ACP => 15-methyl-trans-hexa-dec-2-enoyl-ACP + H2O in the cytoplasm. 15-methyl-3-hydroxy-hexa-decanoyl-ACP hydro-lyase (EC 4.2.1.59), no gene assigned. MetaNetX MNXR27680.
- 15-methyl-trans-hexa-dec-2-enoyl-ACP + H+ + NADH => 15-methyl-hexa-decanoyl-ACP + NAD+ in the cytoplasm. 15-methyl-trans-hexa-dec-2-enoyl-ACPNAD+ oxidoreductase (A-specific) (EC 1.3.1.9), encoded by HMPREF9249_RS11330. MetaNetX MNXR27718.
- 2-methylbutanoyl-ACP,2-methylbutyryl-ACP + H+ + Malonyl-[acyl-carrier protein] => 4-methyl-3-oxo-hexanoyl-ACP + acyl carrier protein + CO2 in the cytoplasm. 4-methyl-3-oxo-hexanoyl-ACPmalonyl-[acyl-carrier-protein] C-acyltransferase (decarboxylating) (EC 2.3.1.41), encoded by HMPREF9249_RS11300 and unknown gene. MetaNetX MNXR47554.
- 4-methyl-3-oxo-hexanoyl-ACP + H+ + NADPH <=> 4-methyl-3-hydroxy-hexanoyl-ACP + NADP+ in the cytoplasm. 4-methyl-3-oxo-hexanoyl-ACPNADP+ oxidoreductase (EC 1.1.1.100), encoded by HMPREF9249_RS11295. MetaNetX MNXR27634.
- 4-methyl-3-hydroxy-hexanoyl-ACP => 4-methyl-trans-hex-2-enoyl-ACP + H2O in the cytoplasm. 4-methyl-3-hydroxy-hexanoyl-ACP hydro-lyase (EC 4.2.1.59), no gene assigned. MetaNetX MNXR27635.
- 4-methyl-trans-hex-2-enoyl-ACP + H+ + NADH => 4-methyl-hexanoyl-ACP + NAD+ in the cytoplasm. 4-methyl-trans-hex-2-enoyl-ACPNAD+ oxidoreductase (A-specific) (EC 1.3.1.9), encoded by HMPREF9249_RS11330. MetaNetX MNXR27707.
- 4-methyl-hexanoyl-ACP + H+ + Malonyl-[acyl-carrier protein] => 6-methyl-3-oxo-octanoyl-ACP + acyl carrier protein + CO2 in the cytoplasm. 4-methyl-hexanoyl-ACPmalonyl-[acyl-carrier-protein] C-acyltransferase (decarboxylating) (EC 2.3.1.41), encoded by HMPREF9249_RS11300 and unknown gene. MetaNetX MNXR47555.
- 6-methyl-3-oxo-octanoyl-ACP + H+ + NADPH <=> 6-methyl-3-hydroxy-octanoyl-ACP + NADP+ in the cytoplasm. 6-methyl-3-oxo-octanoyl-ACPNADP+ oxidoreductase (EC 1.1.1.100), encoded by HMPREF9249_RS11295. MetaNetX MNXR27638.
- 6-methyl-3-hydroxy-octanoyl-ACP => 6-methyl-trans-oct-2-enoyl-ACP + H2O in the cytoplasm. 6-methyl-3-hydroxy-octanoyl-ACP hydro-lyase (EC 4.2.1.59), no gene assigned. MetaNetX MNXR27639.
- 6-methyl-trans-oct-2-enoyl-ACP + H+ + NADH => 6-methyl-octanoyl-ACP + NAD+ in the cytoplasm. 6-methyl-trans-oct-2-enoyl-ACPNAD+ oxidoreductase (A-specific) (EC 1.3.1.9), encoded by HMPREF9249_RS11330. MetaNetX MNXR27708.
- 6-methyl-octanoyl-ACP + H+ + Malonyl-[acyl-carrier protein] => 8-methyl-3-oxo-decanoyl-ACP + acyl carrier protein + CO2 in the cytoplasm. 6-methyl-octanoyl-ACPmalonyl-[acyl-carrier-protein] C-acyltransferase (decarboxylating) (EC 2.3.1.41), encoded by HMPREF9249_RS11300 and unknown gene. MetaNetX MNXR47556.
- 8-methyl-3-oxo-decanoyl-ACP + H+ + NADPH <=> 8-methyl-3-hydroxy-decanoyl-ACP + NADP+ in the cytoplasm. 8-methyl-3-oxo-decanoyl-ACPNADP+ oxidoreductase (EC 1.1.1.100), encoded by HMPREF9249_RS11295. MetaNetX MNXR27642.
- 8-methyl-3-hydroxy-decanoyl-ACP => 8-methyl-trans-dec-2-enoyl-ACP + H2O in the cytoplasm. 8-methyl-3-hydroxy-decanoyl-ACP hydro-lyase (EC 4.2.1.59), no gene assigned. MetaNetX MNXR27643.
- 8-methyl-trans-dec-2-enoyl-ACP + H+ + NADH => 8-methyl-decanoyl-ACP + NAD+ in the cytoplasm. 8-methyl-trans-dec-2-enoyl-ACPNAD+ oxidoreductase (A-specific) (EC 1.3.1.9), encoded by HMPREF9249_RS11330. MetaNetX MNXR27709.
- 8-methyl-decanoyl-ACP + H+ + Malonyl-[acyl-carrier protein] => 10-methyl-3-oxo-dodecanoyl-ACP + acyl carrier protein + CO2 in the cytoplasm. 8-methyl-decanoyl-ACPmalonyl-[acyl-carrier-protein] C-acyltransferase (decarboxylating) (EC 2.3.1.41), encoded by HMPREF9249_RS11300 and unknown gene. MetaNetX MNXR47557.
- 10-methyl-3-oxo-dodecanoyl-ACP + H+ + NADPH <=> 10-methyl-3-hydroxy-dodecanoyl-ACP + NADP+ in the cytoplasm. 10-methyl-3-oxo-dodecanoyl-ACPNADP+ oxidoreductase (EC 1.1.1.100), encoded by HMPREF9249_RS11295. MetaNetX MNXR27646.
- 10-methyl-3-hydroxy-dodecanoyl-ACP => 10-methyl-trans-dodec-2-enoyl-ACP + H2O in the cytoplasm. 10-methyl-3-hydroxy-dodecanoyl-ACP hydro-lyase (EC 4.2.1.59), no gene assigned. MetaNetX MNXR27647.
- 10-methyl-trans-dodec-2-enoyl-ACP + H+ + NADH => 10-methyl-dodecanoyl-ACP + NAD+ in the cytoplasm. 10-methyl-trans-dodec-2-enoyl-ACPNAD+ oxidoreductase (A-specific) (EC 1.3.1.9), encoded by HMPREF9249_RS11330. MetaNetX MNXR27710.
- 10-methyl-dodecanoyl-ACP + H+ + Malonyl-[acyl-carrier protein] => 12-methyl-3-oxo-tetra-decanoyl-ACP + acyl carrier protein + CO2 in the cytoplasm. 10-methyl-dodecanoyl-ACPmalonyl-[acyl-carrier-protein] C-acyltransferase (decarboxylating) (EC 2.3.1.41), encoded by unknown gene and HMPREF9249_RS11300. MetaNetX MNXR47558.
- 12-methyl-3-oxo-tetra-decanoyl-ACP + H+ + NADPH <=> 12-methyl-3-hydroxy-tetra-decanoyl-ACP + NADP+ in the cytoplasm. 12-methyl-3-oxo-tetra-decanoyl-ACPNADP+ oxidoreductase (EC 1.1.1.100), encoded by HMPREF9249_RS11295. MetaNetX MNXR27650.
- 12-methyl-3-hydroxy-tetra-decanoyl-ACP => 12-methyl-trans-tetra-dec-2-enoyl-ACP + H2O in the cytoplasm. 12-methyl-3-hydroxy-tetra-decanoyl-ACP hydro-lyase (EC 4.2.1.59), no gene assigned. MetaNetX MNXR27651.
- 12-methyl-trans-tetra-dec-2-enoyl-ACP + H+ + NADH => 12-methyl-tetra-decanoyl-ACP + NAD+ in the cytoplasm. 12-methyl-trans-tetra-dec-2-enoyl-ACPNAD+ oxidoreductase (A-specific) (EC 1.3.1.9), encoded by HMPREF9249_RS11330. MetaNetX MNXR27711.
- 12-methyl-tetra-decanoyl-ACP + H+ + Malonyl-[acyl-carrier protein] => 14-methyl-3-oxo-hexa-decanoyl-ACP + acyl carrier protein + CO2 in the cytoplasm. 12-methyl-tetra-decanoyl-ACPmalonyl-[acyl-carrier-protein] C-acyltransferase (decarboxylating) (EC 2.3.1.41), encoded by HMPREF9249_RS11300 and unknown gene. MetaNetX MNXR47559.
- 14-methyl-3-oxo-hexa-decanoyl-ACP + H+ + NADPH <=> 14-methyl-3-hydroxy-hexa-decanoyl-ACP + NADP+ in the cytoplasm. 14-methyl-3-oxo-hexa-decanoyl-ACPNADP+ oxidoreductase (EC 1.1.1.100), encoded by HMPREF9249_RS11295. MetaNetX MNXR27654.
- 14-methyl-3-hydroxy-hexa-decanoyl-ACP => 14-methyl-trans-hexa-dec-2-enoyl-ACP + H2O in the cytoplasm. 14-methyl-3-hydroxy-hexa-decanoyl-ACP hydro-lyase (EC 4.2.1.59), no gene assigned. MetaNetX MNXR27655.
- 14-methyl-trans-hexa-dec-2-enoyl-ACP + H+ + NADH => 14-methyl-hexa-decanoyl-ACP + NAD+ in the cytoplasm. 14-methyl-trans-hexa-dec-2-enoyl-ACPNAD+ oxidoreductase (A-specific) (EC 1.3.1.9), encoded by HMPREF9249_RS11330. MetaNetX MNXR27712.
- H+ + NADH + trans-Dec-2-enoyl-[acyl-carrier protein] => Decanoyl-ACP (n-C10:0ACP) + NAD+ in the cytoplasm. enoyl-[acyl-carrier-protein] reductase (NADH) (n-C10:0) (EC 1.3.1.9), encoded by HMPREF9249_RS11330. MetaNetX MNXR68768.
- Decanoyl-ACP (n-C10:0ACP) + H+ + Malonyl-[acyl-carrier protein] => 3-Oxododecanoyl-[acyl-carrier protein] + acyl carrier protein + CO2 in the cytoplasm. 3-oxoacyl-[acyl-carrier-protein] synthase (n-C12:0) (EC 2.3.1.41), encoded by HMPREF9249_RS11300 and unknown gene. MetaNetX MNXR81381.
- 3-Oxododecanoyl-[acyl-carrier protein] + H+ + NADPH <=> (R)-3-Hydroxydodecanoyl-[acyl-carrier protein] + NADP+ in the cytoplasm. 3-oxoacyl-[acyl-carrier-protein] reductase (n-C12:0) (EC 1.1.1.100), encoded by HMPREF9249_RS11295. MetaNetX MNXR68184.
- 10-methyl-trans-undec-2-enoyl-ACP + H+ + NADH => 10-methyl-undecanoyl-ACP + NAD+ in the cytoplasm. 10-methyl-trans-undec-2-enoyl-ACPNAD+ oxidoreductase (A-specific) (EC 1.3.1.9), encoded by HMPREF9249_RS11330. MetaNetX MNXR27722.
- 10-methyl-undecanoyl-ACP + H+ + Malonyl-[acyl-carrier protein] => 12-methyl-3-oxo-tridecanoyl-ACP + acyl carrier protein + CO2 in the cytoplasm. 10-methyl-undecanoyl-ACPmalonyl-[acyl-carrier-protein] C-acyltransferase (decarboxylating) (EC 2.3.1.41), encoded by HMPREF9249_RS11300 and unknown gene. MetaNetX MNXR47572.
- 12-methyl-3-oxo-tridecanoyl-ACP + H+ + NADPH <=> 12-methyl-3-hydroxy-tridecanoyl-ACP + NADP+ in the cytoplasm. 12-methyl-3-oxo-tridecanoyl-ACPNADP+ oxidoreductase (EC 1.1.1.100), encoded by HMPREF9249_RS11295. MetaNetX MNXR27700.
- H+ + NADH + trans-Dodec-2-enoyl-[acyl-carrier protein] => Dodecanoyl-ACP (n-C12:0ACP) + NAD+ in the cytoplasm. enoyl-[acyl-carrier-protein] reductase (NADH) (n-C12:0) (EC 1.3.1.9), encoded by HMPREF9249_RS11330. MetaNetX MNXR68770.
- Dodecanoyl-ACP (n-C12:0ACP) + H+ + Malonyl-[acyl-carrier protein] => 3-Oxotetradecanoyl-[acyl-carrier protein] + acyl carrier protein + CO2 in the cytoplasm. 3-oxoacyl-[acyl-carrier-protein] synthase (n-C14:0) (EC 2.3.1.41), encoded by unknown gene and HMPREF9249_RS11300. MetaNetX MNXR81382.
- 3-Oxotetradecanoyl-[acyl-carrier protein] + H+ + NADPH <=> (R)-3-Hydroxytetradecanoyl-[acyl-carrier protein] + NADP+ in the cytoplasm. 3-oxoacyl-[acyl-carrier-protein] reductase (n-C14:0) (EC 1.1.1.100), encoded by HMPREF9249_RS11295. MetaNetX MNXR68185.
- 12-methyl-trans-tridec-2-enoyl-ACP + H+ + NADH => 12-methyl-tridecanoyl-ACP + NAD+ in the cytoplasm. 12-methyl-trans-tridec-2-enoyl-ACPNAD+ oxidoreductase (A-specific) (EC 1.3.1.9), encoded by HMPREF9249_RS11330. MetaNetX MNXR27723.
- 12-methyl-tridecanoyl-ACP + H+ + Malonyl-[acyl-carrier protein] => 14-methyl-3-oxo-pentadecanoyl-ACP + acyl carrier protein + CO2 in the cytoplasm. 12-methyl-tridecanoyl-ACPmalonyl-[acyl-carrier-protein] C-acyltransferase (decarboxylating) (EC 2.3.1.41), encoded by HMPREF9249_RS11300 and unknown gene. MetaNetX MNXR47573.
- 14-methyl-3-oxo-pentadecanoyl-ACP + H+ + NADPH <=> 14-methyl-3-hydroxy-pentadecanoyl-ACP + NADP+ in the cytoplasm. 14-methyl-3-oxo-pentadecanoyl-ACPNADP+ oxidoreductase (EC 1.1.1.100), encoded by HMPREF9249_RS11295. MetaNetX MNXR27704.
- H+ + NADH + trans-Tetradec-2-enoyl-[acyl-carrier protein] => Myristoyl-ACP (n-C14:0ACP) + NAD+ in the cytoplasm. enoyl-[acyl-carrier-protein] reductase (NADH) (n-C14:0) (EC 1.3.1.9), encoded by HMPREF9249_RS11330. MetaNetX MNXR68773.
- H+ + Malonyl-[acyl-carrier protein] + Myristoyl-ACP (n-C14:0ACP) => 3-Oxohexadecanoyl-[acyl-carrier protein] + acyl carrier protein + CO2 in the cytoplasm. 3-oxoacyl-[acyl-carrier-protein] synthase (n-C16:0) (EC 2.3.1.41), encoded by unknown gene and HMPREF9249_RS11300. MetaNetX MNXR81383.
- 3-Oxohexadecanoyl-[acyl-carrier protein] + H+ + NADPH <=> R-3-hydroxypalmitoyl-[acyl-carrier protein] + NADP+ in the cytoplasm. 3-oxoacyl-[acyl-carrier-protein] reductase (n-C16:0) (EC 1.1.1.100), encoded by HMPREF9249_RS11295. MetaNetX MNXR68186.
- 14-methyl-trans-pentadec-2-enoyl-ACP + H+ + NADH => 14-methyl-pentadecanoyl-ACP + NAD+ in the cytoplasm. 14-methyl-trans-pentadec-2-enoyl-ACPNAD+ oxidoreductase (A-specific) (EC 1.3.1.9), encoded by HMPREF9249_RS11330. MetaNetX MNXR27724.
- H+ + NADH + trans-Hexadec-2-enoyl-[acyl-carrier protein] => NAD+ + Palmitoyl-ACP (n-C16:0ACP) in the cytoplasm. enoyl-[acyl-carrier-protein] reductase (NADH) (n-C16:0) (EC 1.3.1.9), encoded by HMPREF9249_RS11330. MetaNetX MNXR74372.
- H+ + Malonyl-[acyl-carrier protein] + Palmitoyl-ACP (n-C16:0ACP) => 3-Oxooctadecanoyl-[acyl-carrier protein] + acyl carrier protein + CO2 in the cytoplasm. 3-oxoacyl-[acyl-carrier-protein] synthase (n-C18:0) (EC 2.3.1.41), encoded by HMPREF9249_RS11300 and unknown gene. MetaNetX MNXR79893.
- 3-Oxooctadecanoyl-[acyl-carrier protein] + H+ + NADPH <=> (R)-3-Hydroxyoctadecanoyl-[acyl-carrier protein] + NADP+ in the cytoplasm. 3-oxoacyl-[acyl-carrier-protein] reductase (n-C18:0) (EC 1.1.1.100), encoded by HMPREF9249_RS11295. MetaNetX MNXR27735.
- H+ + NADH + trans-octadec-2-enoyl-[acyl-carrier protein] => NAD+ + Octadecanoyl-ACP (n-C18:0ACP) in the cytoplasm. enoyl-[acyl-carrier-protein] reductase (NADH) (n-C18:0) (EC 1.3.1.9), encoded by HMPREF9249_RS11330. MetaNetX MNXR27738.
- But-2-enoyl-[acyl-carrier protein] + H+ + NADH => Butyryl-ACP (n-C4:0ACP) + NAD+ in the cytoplasm. enoyl-[acyl-carrier-protein] reductase (NADH) (n-C4:0) (EC 1.3.1.9), encoded by HMPREF9249_RS11330.
- Butyryl-ACP (n-C4:0ACP) + H+ + Malonyl-[acyl-carrier protein] => 3-Oxohexanoyl-[acyl-carrier protein] + acyl carrier protein + CO2 in the cytoplasm. 3-oxoacyl-[acyl-carrier-protein] synthase (n-C6:0) (EC 2.3.1.41), encoded by unknown gene and HMPREF9249_RS11300. MetaNetX MNXR81385.
- 3-Oxohexanoyl-[acyl-carrier protein] + H+ + NADPH <=> (R)-3-Hydroxyhexanoyl-[acyl-carrier protein] + NADP+ in the cytoplasm. 3-oxoacyl-[acyl-carrier-protein] reductase (n-C6:0) (EC 1.1.1.100), encoded by HMPREF9249_RS11295. MetaNetX MNXR68190.
- 4-methyl-trans-pent-2-enoyl-ACP + H+ + NADH => 4-methyl-pentanoyl-ACP + NAD+ in the cytoplasm. 4-methyl-trans-pent-2-enoyl-ACPNAD+ oxidoreductase (A-specific) (EC 1.3.1.9), encoded by HMPREF9249_RS11330. MetaNetX MNXR27719.
- 4-methyl-pentanoyl-ACP + H+ + Malonyl-[acyl-carrier protein] => 6-methyl-3-oxo-heptanoyl-ACP + acyl carrier protein + CO2 in the cytoplasm. 4-methyl-pentanoyl-ACPmalonyl-[acyl-carrier-protein] C-acyltransferase (decarboxylating) (EC 2.3.1.41), encoded by HMPREF9249_RS11300 and unknown gene. MetaNetX MNXR47569.
- 6-methyl-3-oxo-heptanoyl-ACP + H+ + NADPH <=> 6-methyl-3-hydroxy-heptanoyl-ACP + NADP+ in the cytoplasm. 6-methyl-3-oxo-heptanoyl-ACPNADP+ oxidoreductase (EC 1.1.1.100), encoded by HMPREF9249_RS11295. MetaNetX MNXR27688.
- H+ + NADH + trans-Hex-2-enoyl-[acyl-carrier protein] => Hexanoyl-ACP (n-C6:0ACP) + NAD+ in the cytoplasm. enoyl-[acyl-carrier-protein] reductase (NADH) (n-C6:0) (EC 1.3.1.9), encoded by HMPREF9249_RS11330. MetaNetX MNXR68780.
- H+ + Hexanoyl-ACP (n-C6:0ACP) + Malonyl-[acyl-carrier protein] => 3-Oxooctanoyl-[acyl-carrier protein] + acyl carrier protein + CO2 in the cytoplasm. 3-oxoacyl-[acyl-carrier-protein] synthase (n-C8:0) (EC 2.3.1.41), encoded by HMPREF9249_RS11300 and unknown gene. MetaNetX MNXR81386.
- 3-Oxooctanoyl-[acyl-carrier protein] + H+ + NADPH <=> (R)-3-Hydroxyoctanoyl-[acyl-carrier protein] + NADP+ in the cytoplasm. 3-oxoacyl-[acyl-carrier-protein] reductase (n-C8:0) (EC 1.1.1.100), encoded by HMPREF9249_RS11295. MetaNetX MNXR68191.
- 6-methyl-trans-hept-2-enoyl-ACP + H+ + NADH => 6-methyl-heptanoyl-ACP + NAD+ in the cytoplasm. 6-methyl-trans-hept-2-enoyl-ACPNAD+ oxidoreductase (A-specific) (EC 1.3.1.9), encoded by HMPREF9249_RS11330. MetaNetX MNXR27720.
- 6-methyl-heptanoyl-ACP + H+ + Malonyl-[acyl-carrier protein] => 8-methyl-3-oxo-nonanoyl-ACP + acyl carrier protein + CO2 in the cytoplasm. 6-methyl-heptanoyl-ACPmalonyl-[acyl-carrier-protein] C-acyltransferase (decarboxylating) (EC 2.3.1.41), encoded by HMPREF9249_RS11300 and unknown gene. MetaNetX MNXR47570.
- 8-methyl-3-oxo-nonanoyl-ACP + H+ + NADPH <=> 8-methyl-3-hydroxy-nonanoyl-ACP + NADP+ in the cytoplasm. 8-methyl-3-oxo-nonanoyl-ACPNADP+ oxidoreductase (EC 1.1.1.100), encoded by HMPREF9249_RS11295. MetaNetX MNXR27692.
- H+ + NADH + trans-Oct-2-enoyl-[acyl-carrier protein] => NAD+ + Octanoyl-ACP (n-C8:0ACP) in the cytoplasm. enoyl-[acyl-carrier-protein] reductase (NADH) (n-C8:0) (EC 1.3.1.9), encoded by HMPREF9249_RS11330. MetaNetX MNXR68782.
- H+ + Malonyl-[acyl-carrier protein] + Octanoyl-ACP (n-C8:0ACP) => 3-Oxodecanoyl-[acyl-carrier protein] + acyl carrier protein + CO2 in the cytoplasm. 3-oxoacyl-[acyl-carrier-protein] synthase (n-C10:0) (EC 2.3.1.41), encoded by unknown gene and HMPREF9249_RS11300. MetaNetX MNXR81380.
- 3-Oxodecanoyl-[acyl-carrier protein] + H+ + NADPH <=> (R)-3-Hydroxydecanoyl-[acyl-carrier protein] + NADP+ in the cytoplasm. 3-oxoacyl-[acyl-carrier-protein] reductase (n-C10:0) (EC 1.1.1.100), encoded by HMPREF9249_RS11295. MetaNetX MNXR68183.
- 8-methyl-trans-non-2-enoyl-ACP + H+ + NADH => 8-methyl-nonanoyl-ACP + NAD+ in the cytoplasm. 8-methyl-trans-non-2-enoyl-ACPNAD+ oxidoreductase (A-specific) (EC 1.3.1.9), encoded by HMPREF9249_RS11330. MetaNetX MNXR27721.
- 8-methyl-nonanoyl-ACP + H+ + Malonyl-[acyl-carrier protein] => 10-methyl-3-oxo-undecanoyl-ACP + acyl carrier protein + CO2 in the cytoplasm. 8-methyl-nonanoyl-ACPmalonyl-[acyl-carrier-protein] C-acyltransferase (decarboxylating) (EC 2.3.1.41), encoded by HMPREF9249_RS11300 and unknown gene. MetaNetX MNXR47571.
- 10-methyl-3-oxo-undecanoyl-ACP + H+ + NADPH <=> 10-methyl-3-hydroxy-undecanoyl-ACP + NADP+ in the cytoplasm. 10-methyl-3-oxo-undecanoyl-ACPNADP+ oxidoreductase (EC 1.1.1.100), encoded by HMPREF9249_RS11295. MetaNetX MNXR27696.
- Acetyl-ACP + H+ + Malonyl-[acyl-carrier protein] => acyl carrier protein + Acetoacetyl-ACP + CO2 in the cytoplasm. beta-ketoacyl-ACP synthase (EC 2.3.1.41), encoded by HMPREF9249_RS11300 and unknown gene. MetaNetX MNXR83172.
- Acetoacetyl-ACP + H+ + NADPH <=> (3R)-3-Hydroxyacyl-[acyl-carrier protein] + NADP+ in the cytoplasm. 3-oxoacyl-[acyl-carrier-protein] reductase (n-C4:0) (EC 1.1.1.100), encoded by HMPREF9249_RS11295. MetaNetX MNXR74285.
- Acetoacetyl-ACP + 23 H+ + 7 Malonyl-[acyl-carrier protein] + 16 NADPH => 7 acyl carrier protein + 7 CO2 + 8 H2O + 16 NADP+ + Octadecanoyl-ACP (n-C18:0ACP) in the cytoplasm. Fatty acid biosynthesis (n-C18:0), no gene assigned.

Genes: HMPREF9249_RS11295, HMPREF9249_RS11300, HMPREF9249_RS11330

Subsystem: Fatty acid synthesis